Glycerol degradation via glycerol kinase pathway in Mycobacterium avium subsp. hominissuis

Class: Polyol metabolism. Proteins placed by automatic annotation (unreviewed entries).

Sub-pathway: sn-glycerol 3-phosphate from glycerol
Step 1 of 1: glycerol kinase (EC 2.7.1.30). Genes: glpK (DFS55_22885, A0A2A3L5P5)
  glycerol + ATP = sn-glycerol 3-phosphate + ADP + H(+) [RHEA:21644]
